MapMan bin: Phytohormone action > salicylic acid > transport > salicylic acid transporter (EDS5)
Species: Vaccinium macrocarpon
Database: MapMan bin assignment (PLAZA 5.0)
Identifier: 11.8.4.1
Parent bin: Phytohormone action > salicylic acid > transport

Genes assigned to this bin (1):
- vmacro02063
